# Leptospira interrogans serovar Pyrogenes USDA PYL-010

Carbohydrate-active enzymes of this genome, by CAZy family (locus or protein name [GenBank protein]).
Taxonomy ID: 280500
Lineage: cellular organisms; Bacteria; Pseudomonadati; Spirochaetota; Leptospiria; Leptospirales; Leptospiraceae; Leptospira; Leptospira interrogans
Glycoside Hydrolases (GH) in 15 proteins; GlycosylTransferases (GT) in 48 proteins; Carbohydrate Esterases (CE) in 1 proteins; Carbohydrate-Binding Modules (CBM) in 6 proteins

GH3 (1): ACO1KC_11010 [XSA94336.1]
GH5 (1): ACO1KC_18895 [XSA97429.1]
GH18 (2): ACO1KC_09485 [XSA94062.1]; ACO1KC_15595 [XSA95147.1]
GH23 (2): ACO1KC_19205 [XSA97488.1]; ACO1KC_14465 [XSA94947.1]
GH25 (1): ACO1KC_12680 [XSA94639.1]
GH31 (1): ACO1KC_12425 [XSA94589.1]
GH36 (1): ACO1KC_12320 [XSA94568.1]
GH42 (1): ACO1KC_00155 [XSA95587.1]
GH43 (1): ACO1KC_12860 (fragment) [XSA94668.1]
GH102 (1): ACO1KC_16305 [XSA95272.1]
GH171 (2): ACO1KC_15535 [XSA95137.1]; ACO1KC_08640 [XSA97098.1]
GHnc (1): ACO1KC_17570 [XSA95502.1]
GT2 (17): ACO1KC_15110 [XSA95064.1]; ACO1KC_07500 [XSA96900.1]; ACO1KC_12895 [XSA94675.1]; ACO1KC_07495 [XSA96899.1]; ACO1KC_08940 [XSA97151.1]; ACO1KC_12545 [XSA94613.1]; ACO1KC_07215 [XSA96844.1]; ACO1KC_07505 [XSA96901.1]; ACO1KC_02285 [XSA95966.1]; ACO1KC_07365 [XSA96874.1]; ACO1KC_08410 [XSA97059.1]; ACO1KC_11555 [XSA94434.1]; ACO1KC_07470 [XSA96894.1]; ACO1KC_07465 [XSA96893.1]; ACO1KC_07460 [XSA96892.1]; ACO1KC_15175 [XSA95075.1]; ACO1KC_08500 [XSA97074.1]
GT4 (11): ACO1KC_07415 [XSA96883.1]; ACO1KC_01030 [XSA95740.1]; ACO1KC_09325 [XSA94037.1]; ACO1KC_09925 [XSA94141.1]; ACO1KC_02950 [XSA96084.1]; ACO1KC_01025 [XSA95739.1]; ACO1KC_01035 [XSA95741.1]; ACO1KC_03125 [XSA96116.1]; ACO1KC_07395 [XSA96879.1]; ACO1KC_17450 [XSA95481.1]; ACO1KC_18735 [XSA97399.1]
GT9 (2): ACO1KC_09330 [XSA94038.1]; ACO1KC_11470 [XSA94418.1]
GT19 (1): ACO1KC_05125 (LpxB) [XSA96462.1]
GT26 (1): ACO1KC_08470 [XSA97070.1]
GT28 (1): ACO1KC_08755 [XSA97118.1]
GT30 (1): ACO1KC_06670 [XSA96744.1]
GT51 (5): ACO1KC_05665 [XSA96559.1]; ACO1KC_04795 [XSA96403.1]; ACO1KC_02720 [XSA96042.1]; ACO1KC_04920 [XSA96425.1]; ACO1KC_16425 [XSA95295.1]
GT89 (2): ACO1KC_18215 [XSA97576.1]; ACO1KC_08430 [XSA97062.1]
GT119 (2): ACO1KC_08750 [XSA97117.1]; ACO1KC_11725 (RodA) [XSA94462.1]
GT121 (2): ACO1KC_09315 (fragment) [XSA97282.1]; ACO1KC_08935 [XSA97150.1]
GTnc (3): ACO1KC_18730 [XSA97398.1]; ACO1KC_07435 [XSA96887.1]; ACO1KC_07445 [XSA96889.1]
CE11 (1): ACO1KC_09895 (LpxC) [XSA94135.1]
CBM50 (4): ACO1KC_10220 [XSA97292.1]; ACO1KC_17265 [XSA95448.1]; ACO1KC_13025 [XSA94698.1]; ACO1KC_01350 [XSA95799.1]
CBM50+CBM50 (1): ACO1KC_04910 [XSA96423.1]
CBMnc (1): ACO1KC_08095 [XSA97004.1]